DTTP biosynthesis in Sodalis praecaptivus

Class: Pyrimidine metabolism. Proteins placed by automatic annotation (unreviewed entries).

Member: thymidylate synthase (EC 2.1.1.45). Genes: thyA (Sant_0855, W0HUY1)
  dUMP + (6R)-5,10-methylene-5,6,7,8-tetrahydrofolate = 7,8-dihydrofolate + dTMP [RHEA:12104]
